4 hydroxyphenylacetate catabolism in Corynebacterium humireducens NBRC 106098 DSM 45392
Subsystem of EMBL GEMs Corynebacterium humireducens NBRC 106098 DSM 45392, a genome-scale metabolic model of Corynebacterium humireducens NBRC 106098 DSM 45392. It holds 7 reactions and 4 genes.
The model file names no subsystems; reactions are grouped by the subsystem or pathway that their identifiers have in BiGG, VMH, KEGG or MetaCyc, so a group may be only a fragment of its pathway.

- Flavin adenine dinucleotide reduced + O2 + 4-Hydroxyphenylacetate → Flavin adenine dinucleotide oxidized + H2O + 3-4-Dihydroxyphenylacetate in the cytosol. 4 hydroxyphenylacetate 3 monooxygenase FADH2 (EC 1.14.14.9), encoded by WP_040085821.1 or WP_040086456.1.
- O2 + 3-4-Dihydroxyphenylacetate → H+ + 2-Hydroxy-5-carboxymethylmuconate-Semialdehyde in the cytosol. 3 4 dihydroxyphenylacetate 2 3 dioxygenase (EC 1.13.11.15), no gene assigned.
- 5-Carboxymethyl-2-hydroxymuconate → 5-Carboxy-2-oxohept-3-enedioate in the cytosol. 5 carboxymethyl 2 hydroxymuconate delta isomerase (EC 5.3.3.10), no gene assigned.
- H+ + 5-Carboxy-2-oxohept-3-enedioate → CO2 + 2-Hydroxyhepta-2-4-dienedioate in the cytosol. 5 carboxy 2 oxohept 3 enedioate decarboxylation, encoded by WP_040085369.1.
- H2O + 2-Hydroxyhepta-2-4-dienedioate → 4-Hydroxy-2-ketopimelate in the cytosol. 2hh24dd hydratase, no gene assigned.
- 4-Hydroxy-2-ketopimelate → Pyruvate + Succinic semialdehyde in the cytosol. 4h2kpi Lyase (EC 4.1.2.52), no gene assigned.
- H+ + Nicotinamide adenine dinucleotide - reduced + O2 + 4-Hydroxyphenylacetate → H2O + Nicotinamide adenine dinucleotide + 3-4-Dihydroxyphenylacetate in the cytosol. 4 hydroxyphenylacetate 3 monooxygenase nadh (EC 1.14.14.9), encoded by WP_040085821.1 or WP_040085822.1 or WP_040086456.1.

Genes: WP_040085821.1, WP_040086456.1, WP_040085822.1, WP_040085369.1